Tricarboxylic acid cycle in Aptenodytes forsteri

Class: Carbohydrate metabolism. Proteins placed by automatic annotation (unreviewed entries).

Sub-pathway: isocitrate from oxaloacetate
Step 1 of 2: citrate synthase (unknown stereospecificity) (EC 2.3.3.16); citrate (Si)-synthase (EC 2.3.3.1). Genes: AS27_12156 (A0A087R3J0)
  oxaloacetate + acetyl-CoA + H2O = citrate + CoA + H(+) [RHEA:16845]
Step 2 of 2: aconitate hydratase (EC 4.2.1.3). Genes: AS27_07913 (A0A087QLU5)
  citrate = D-threo-isocitrate [RHEA:10336]

Sub-pathway: succinate from succinyl-CoA (ligase route)
Step 1 of 1: succinate--CoA ligase (ADP-forming) (EC 6.2.1.5). Genes: SUCLA2 (AS27_04778, A0A087RCY9)
  succinate + ATP + CoA = succinyl-CoA + ADP + phosphate [RHEA:17661]
Step 1 of 1: succinate--CoA ligase (GDP-forming) (EC 6.2.1.4). Genes: AS27_11623 (A0A087RC00)
  GTP + succinate + CoA = succinyl-CoA + GDP + phosphate [RHEA:22120]

Sub-pathway: fumarate from succinate (eukaryal route)
Step 1 of 1: succinate dehydrogenase (EC 1.3.5.1). Genes: AS27_12918 (A0A087QKX7)
  a quinone + succinate = fumarate + a quinol [RHEA:40523]
  (S)-malate + a quinone = enol-oxaloacetate + a quinol [RHEA:79831]
  (R)-malate + a quinone = enol-oxaloacetate + a quinol [RHEA:79827]
Step 1 of 1: succinate dehydrogenase (EC 1.3.5.1). Genes: AS27_00696 (A0A087R3V8)
  a quinone + succinate = fumarate + a quinol [RHEA:40523]
  (S)-malate + a quinone = enol-oxaloacetate + a quinol [RHEA:79831]
  (R)-malate + a quinone = enol-oxaloacetate + a quinol [RHEA:79827]
  a ubiquinone + succinate = a ubiquinol + fumarate [RHEA:13713]

Sub-pathway: (S)-malate from fumarate
Step 1 of 1: fumarate hydratase (EC 4.2.1.2). Genes: AS27_00695 (A0A087R3V7)
  (S)-malate = fumarate + H2O [RHEA:12460]
